Protein lipoylation via exogenous pathway in Dracunculus medinensis

Class: Protein modification. Proteins placed by automatic annotation (unreviewed entries).

Other members. Genes: DME_LOCUS8444 (A0A158Q4C4)
